# LTBR
Organism: Homo sapiens

Predicted complexes listed under this subunit:
1. TNFSF14, LTA, TNFRSF1A, LTBR, LTB [CFinder, Compleat]